Type IV secretion system in Calothrix PCC 7507

Genome GCF_000316575.1 (Cyanobacteriota); 1 of 18 orthologous groups present.

- TraF, Type IV secretion/DNA transfer system protease TraF (COG4959): CAL7507_RS20565 (WP_015130420.1, 204 aa)
Not found in this genome: VirB1 (COG6031), VirB2 (COG3838), VirB3 (COG3702), VirB4 (COG3451), VirB5 (COG6032), VirB6 (COG3704), VirB7 (COG6033), VirB8 (COG3736), VirB9 (COG3504), VirB10 (COG2948), VirB11 (COG0630), VirD2 (COG3843), VirD4 (COG3505), VirJ (COG3946), TrbD (COG5268), TrbF (COG3701), TrbL (COG3846)
